Ubiquinone biosynthesis in Methylocapsa D3K7

Genome GCF_029855125.1 (Alphaproteobacteria); 4 of 9 orthologous groups present.

- UbiA, 4-hydroxybenzoate polyprenyltransferase (COG0382; EC 2.5.1.39): QEV83_RS19320 (WP_280131152.1, 301 aa)
  an all-trans-polyprenyl diphosphate + 4-hydroxybenzoate = a 4-hydroxy-3-(all-trans-polyprenyl)benzoate + diphosphate
- UbiH, 2-polyprenyl-6-methoxyphenol hydroxylase (COG0654; EC 1.14.13.240): QEV83_RS00485 (WP_280129364.1, 398 aa), QEV83_RS02400 (WP_280129698.1, 423 aa), QEV83_RS03745 (WP_280129925.1, 548 aa), QEV83_RS12580 (WP_280128071.1, 413 aa)
  a 2-(all-trans-polyprenyl)phenol + NADPH + O2 + H(+) = a 3-(all-trans-polyprenyl)benzene-1,2-diol + NADP(+) + H2O
- AarF, Probable protein kinase of UbiI (COG0661): QEV83_RS04095 (WP_280129983.1, 455 aa), QEV83_RS16795 (WP_280128817.1, 532 aa)
- UbiG, 2-polyprenyl-6-hydroxyphenol methylase (COG2227; EC 2.1.1.222): QEV83_RS00370 (WP_280129343.1, 231 aa), QEV83_RS02185 (WP_280129661.1, 260 aa), QEV83_RS02370 (WP_280130948.1, 257 aa), QEV83_RS04990 (WP_280130144.1, 1020 aa), QEV83_RS05460 (WP_280130221.1, 3023 aa), QEV83_RS08080 (WP_280130689.1, 268 aa), QEV83_RS16000 (WP_280128676.1, 278 aa), QEV83_RS17365 (WP_280128918.1, 244 aa)
  a 3-(all-trans-polyprenyl)benzene-1,2-diol + S-adenosyl-L-methionine = a 2-methoxy-6-(all-trans-polyprenyl)phenol + S-adenosyl-L-homocysteine + H(+)
Not found in this genome: UbiC (COG3161), UbiD (COG0043), UbiX (COG0163), COQ7 (COG2941), COQ4 (COG5031)
